Organism: Dioscorea dumetorum
Source: MapMan bin assignment (PLAZA 5.0)

Genes assigned to this bin (1):
- DDU272G0171

MapMan bin: RNA processing > pre-mRNA splicing > spliceosome-associated non-snRNP MOS4-associated complex (MAC) > associated components > component SKIP/MAC6
Identifier: 16.2.5.2.2
Parent bin: RNA processing > pre-mRNA splicing > spliceosome-associated non-snRNP MOS4-associated complex (MAC) > associated components
